Receptor: sorl1
Organism: Xenopus tropicalis

Ligands in cell-cell communication lists:
- apoe: listed by ConnectomeDB2025; inferred from the human pair; PMID 11294867
- clcf1: listed by ConnectomeDB2025; inferred from the human pair; PMID 26858303